# Chromatin organisation > post-translational histone modification > histone acetylation > NuA4 histone acetyltransferase complex > assembly platform > platform component EAF1

Organism: Hordeum vulgare
Source: MapMan bin assignment (PLAZA 5.0)

Genes assigned to this bin (2):
- Horvu_MOREX_1H01G615400
- Horvu_MOREX_3H01G299300

Identifier: 12.3.1.1.2.1
Parent bin: Chromatin organisation > post-translational histone modification > histone acetylation > NuA4 histone acetyltransferase complex > assembly platform
